Pyruvate oxidation in Hahella chejuensis KCTC 2396

Genome GCF_000012985.1 (Gammaproteobacteria); 5 of 10 orthologous groups present.

- AcoB, Pyruvate/2-oxoglutarate/acetoin dehydrogenase complex, dehydrogenase (E1) component, beta subunit (COG0022; EC 1.2.4.1): HCH_RS16520 (WP_041598722.1, 325 aa), HCH_RS27540 (WP_011399829.1, 745 aa)
  N(6)-[(R)-lipoyl]-L-lysyl-[protein] + pyruvate + H(+) = N(6)-[(R)-S(8)-acetyldihydrolipoyl]-L-lysyl-[protein] + CO2
- AceF, Pyruvate/2-oxoglutarate dehydrogenase complex, dihydrolipoamide acyltransferase (E2) component (COG0508; EC 2.3.1.12): HCH_RS05720 (WP_011395214.1, 544 aa), HCH_RS16515 (WP_202945363.1, 527 aa), HCH_RS21280 (WP_011398506.1, 411 aa)
  N(6)-[(R)-dihydrolipoyl]-L-lysyl-[protein] + acetyl-CoA = N(6)-[(R)-S(8)-acetyldihydrolipoyl]-L-lysyl-[protein] + CoA
- AcoA, TPP-dependent pyruvate or acetoin dehydrogenase subunit alpha (COG1071; EC 1.2.4.1): HCH_RS16525 (WP_011397494.1, 395 aa), HCH_RS27540 (WP_011399829.1, 745 aa)
  N(6)-[(R)-lipoyl]-L-lysyl-[protein] + pyruvate + H(+) = N(6)-[(R)-S(8)-acetyldihydrolipoyl]-L-lysyl-[protein] + CO2
- AceE, Pyruvate dehydrogenase complex, dehydrogenase (E1) component (COG2609; EC 1.2.4.1): HCH_RS05715 (WP_011395213.1, 884 aa)
  N(6)-[(R)-lipoyl]-L-lysyl-[protein] + pyruvate + H(+) = N(6)-[(R)-S(8)-acetyldihydrolipoyl]-L-lysyl-[protein] + CO2
- PDC1, TPP-dependent 2-oxoacid decarboxylase, includes indolepyruvate decarboxylase (COG3961; EC 4.1.1.1): HCH_RS08980 (WP_011395885.1, 564 aa)
  a 2-oxocarboxylate + H(+) = an aldehyde + CO2
Not found in this genome: PorA (COG0674), PorB (COG1013), PorG (COG1014), PorD (COG1144), PflD (COG1882)
